TRNA-queuosine biosynthesis in Hassallia byssoidea VB512170

Class: tRNA modification. Proteins placed by automatic annotation (unreviewed entries).

Member: preQ1 synthase (EC 1.7.1.13). Genes: queF (PI95_002150, A0A846H498)
  7-aminomethyl-7-carbaguanine + 2 NADP(+) = 7-cyano-7-carbaguanine + 2 NADPH + 3 H(+) [RHEA:13409]
Member: tRNA-guanosine(34) preQ1 transglycosylase (EC 2.4.2.29). Genes: tgt (PI95_005215, A0A846H5X4)
  7-aminomethyl-7-carbaguanine + guanosine(34) in tRNA = 7-aminomethyl-7-carbaguanosine(34) in tRNA + guanine [RHEA:24104]
Member: S-adenosylmethionine:tRNA ribosyltransferase-isomerase (EC 2.4.99.17). Genes: queA (PI95_031545, A0A846HLR0)
  7-aminomethyl-7-carbaguanosine(34) in tRNA + S-adenosyl-L-methionine = epoxyqueuosine(34) in tRNA + adenine + L-methionine + 2 H(+) [RHEA:32155]
Member: epoxyqueuosine reductase (EC 1.17.99.6). Genes: queG (PI95_022055, A0A846HDX4)
  epoxyqueuosine(34) in tRNA + AH2 = queuosine(34) in tRNA + A + H2O [RHEA:32159]
